Phosphotransferase system (PTS) - Haloarcula hispanica N601
KEGG pathway hhn02060
Organism: Haloarcula hispanica N601 (Prokaryotes > Archaea > Methanobacteriota > Haloarcula)
Genes are placed on KEGG's reference pathway by orthology. The organism may not use every step.
Class: Environmental Information Processing > Membrane transport

The phosphoenolpyruvate (PEP)-dependent phosphotransferase system (PTS) is a major mechanism used by bacteria for uptake of carbohydrates, particularly hexoses, hexitols, and disaccharides, where the source of energy is from PEP. The PTS consists of two general components, enzyme I (EI) and histidine phosphocarrier protein (HPr), and of membrane-bound sugar specific permeases (enzymes II). Each enzyme II (EII) complex consists of one or two hydrophobic integral membrane domains (domains C and D) and two hydrophilic domains (domains A and B). EII complexes may exist as distinct proteins or as a single multidomain protein. The PTS catalyzes the uptake of carbohydrates and their conversion into their respective phosphoesters during transport. There are four successive phosphoryl transfers in the PTS. Initial autophosphorylation of EI, using PEP as a substrate, is followed by transfer of the phosphoryl group from EI to HPr. EIIA catalyzes the self-phosphoryl transfer from HPr after which the phosphoryl group is transferred to histidine or cysteine residues of EIIB. The sugar is transported through the membrane-bound EIIC and is phosphorylated by the appropriate sugar-specific EIIB.

Interactions and regulation (reference wiring, genes placed by orthology):
* Key: -> activation, -| inhibition, => induced expression, =| repressed expression, --- binding, -+- dissociation, ..> indirect effect, -/- lost interaction, ... state change.
* HISP_19045 [ptsI] -> HISP_19050 [ptsH] (phosphorylation)
* HISP_19050 [ptsH] -> HISP_19060 [fruA]/HISP_19040 [fruAb]/HISP_19055 [fruB] (phosphorylation)
* HISP_05530 [fruK] is linked to beta-D-Fructose 1,6-bisphosphate (relation type not given)

Genes:
* HISP_19045: phosphoenolpyruvate-protein phosphotransferase [K08483; EC 2.7.3.9]
* HISP_19050: phosphocarrier protein HPr [K02784]
* HISP_19060: sugar phosphotransferase [K02770; EC 2.7.1.202]
* HISP_19040: PTS sugar transporter subunit IIC [K02769; EC 2.7.1.202]
* HISP_19055: PTS fructose transporter subunit IIA [K02768; EC 2.7.1.202]
* HISP_05530: 1-phosphofructokinase [K00882; EC 2.7.1.56]
